Organism: Roseivirga spongicola. Proteins placed by automatic annotation (unreviewed entries).

Sub-pathway: phosphatidylethanolamine from CDP-diacylglycerol
Step 2 of 2: phosphatidylserine decarboxylase (EC 4.1.1.65). Genes: psd (AWW68_00895, A0A150XF99)
  a 1,2-diacyl-sn-glycero-3-phospho-L-serine + H(+) = a 1,2-diacyl-sn-glycero-3-phosphoethanolamine + CO2 [RHEA:20828]

Pathway: phosphatidylethanolamine biosynthesis (phospholipid metabolism) in Roseivirga spongicola.
